L-lysine degradation via saccharopine pathway in Rhodophyticola porphyridii

Class: Amino-acid degradation. Proteins placed by automatic annotation (unreviewed entries).

Sub-pathway: glutaryl-CoA from L-lysine
Step 6 of 6: dihydrolipoyllysine-residue succinyltransferase (EC 2.3.1.61). Genes: odhB (D9R08_03280, A0A3L9Y5E9)
  N(6)-[(R)-dihydrolipoyl]-L-lysyl-[protein] + succinyl-CoA = N(6)-[(R)-S(8)-succinyldihydrolipoyl]-L-lysyl-[protein] + CoA [RHEA:15213]
